# Ether lipid metabolism - Symphalangus syndactylus (siamang)
KEGG pathway ssyn00565
Organism: Symphalangus syndactylus (siamang) (Eukaryotes > Animals > Mammals > Primates)
Genes are placed on KEGG's reference pathway by orthology. The organism may not use every step.
Class: Metabolism > Lipid metabolism

## Sulfoglycolipids biosynthesis, ceramide/1-alkyl-2-acylglycerol => sulfatide/seminolipid (module M00067, complete in this genome)
1) N-Acylsphingosine => Galactosylceramide. UDP-alpha-D-galactose + N-Acylsphingosine <=> UDP + Galactosylceramide (R01500, EC 2.4.1.47). Catalysed by ceramide galactosyltransferase: UGT8 (129480696).
2) Galactosylceramide => Sulfatide. 3'-Phosphoadenylyl sulfate + Galactosylceramide <=> Adenosine 3',5'-bisphosphate + Sulfatide (R04017, EC 2.8.2.11). Catalysed by galactosylceramide sulfotransferase: GAL3ST1 (129467336).
3) New starting compound: 1-Alkyl-2-acylglycerol => Galactosyl-1-alkyl-2-acylglycerol. 1-Alkyl-2-acylglycerol + UDP-alpha-D-galactose <=> Galactosyl-1-alkyl-2-acylglycerol + UDP (R10804, EC 2.4.1.47). Catalysed by ceramide galactosyltransferase: UGT8.
4) Galactosyl-1-alkyl-2-acylglycerol => Seminolipid. 3'-Phosphoadenylyl sulfate + Galactosyl-1-alkyl-2-acylglycerol <=> Adenosine 3',5'-bisphosphate + Seminolipid (R10805, EC 2.8.2.11). Catalysed by galactosylceramide sulfotransferase: GAL3ST1.

## Further reactions
  1-(1-Alkenyl)-sn-glycero-3-phosphocholine => sn-Glycero-3-phosphocholine. 1-(1-Alkenyl)-sn-glycero-3-phosphocholine + H2O <=> Aldehyde + sn-Glycero-3-phosphocholine (R02745, EC 3.3.2.2). Catalysed by alkenylglycerophosphocholine hydrolase: 129459218, TMEM86B (129459219), TMEM86A (129484351).
  sn-Glycero-3-phosphoethanolamine => 1-(1-Alkenyl)-sn-glycero-3-phosphoethanolamine. 1-(1-Alkenyl)-sn-glycero-3-phosphoethanolamine + H2O <=> Aldehyde + sn-Glycero-3-phosphoethanolamine (R03415, EC 3.3.2.2). Catalysed by alkenylglycerophosphocholine hydrolase: 129459218, TMEM86B, TMEM86A.
  1-(1-Alkenyl)-sn-glycero-3-phosphoethanolamine => O-1-Alk-1-enyl-2-acyl-sn-glycero-3-phosphoethanolamine. Acyl-CoA + 1-(1-Alkenyl)-sn-glycero-3-phosphoethanolamine <=> CoA + O-1-Alk-1-enyl-2-acyl-sn-glycero-3-phosphoethanolamine (R04413, EC 2.3.1.121). Catalysed by lysophospholipid acyltransferase: LPCAT4 (129482587).
  O-1-Alk-1-enyl-2-acyl-sn-glycero-3-phosphoethanolamine => 1-(1-Alkenyl)-sn-glycero-3-phosphoethanolamine. O-1-Alk-1-enyl-2-acyl-sn-glycero-3-phosphoethanolamine + H2O <=> 1-(1-Alkenyl)-sn-glycero-3-phosphoethanolamine + Carboxylate (R07379, EC 3.1.1.4). Catalysed by secretory phospholipase A2: PLA2G1B (129460151), PLA2G10 (129467747), 129467833, PLA2G3 (129468410), PLA2G2A (129472254), PLA2G2E (129472263), PLA2G2C (129472432), PLA2G2D (129472469), 129472695, PLA2G12A (129480733), PLA2G12B (129481032); phospholipase B1, membrane-associated: PLB1 (129468158); cytosolic phospholipase A2: PLA2G4A (129458481), PLA2G4C (129459212), PLA2G4E (129481786), PLA2G4D (129481787), PLA2G4F (129481788), PLA2G4B (129482681); calcium-independent phospholipase A2: PLA2G6 (129467345); HRAS-like suppressor 3: PLAAT2 (129491452), PLAAT3 (129491506).
  1-(1-Alkenyl)-sn-glycero-3-phosphoethanolamine => 1-(1-Alkenyl)-sn-glycerol. 1-(1-Alkenyl)-sn-glycero-3-phosphoethanolamine + H2O <=> 1-(1-Alkenyl)-sn-glycerol + Ethanolamine phosphate (R07380, EC 3.1.4.-). Catalysed by ectonucleotide pyrophosphatase/phosphodiesterase family member 6: ENPP6 (129481298).
  1-(1-Alkenyl)-sn-glycero-3-phosphoethanolamine => 1-(1-Alkenyl)-sn-glycero-3-phosphate. 1-(1-Alkenyl)-sn-glycero-3-phosphoethanolamine + H2O <=> 1-(1-Alkenyl)-sn-glycero-3-phosphate + Ethanolamine (R07388, EC 3.1.4.39). Catalysed by ectonucleotide pyrophosphatase/phosphodiesterase family member 2: ENPP2 (129486753); lysophospholipase D: GDPD1 (129470607), GDPD3 (129492527).
  O-1-Alk-1-enyl-2-acyl-sn-glycero-3-phosphoethanolamine <=> 1-Alkenyl-2-acylglycerol. O-1-Alk-1-enyl-2-acyl-sn-glycero-3-phosphoethanolamine + CMP <=> 1-Alkenyl-2-acylglycerol + CDP-ethanolamine (R07384, EC 2.7.8.1). Catalysed by choline/ethanolamine phosphotransferase: CEPT1 (134733822).
  O-1-Alk-1-enyl-2-acyl-sn-glycero-3-phosphoethanolamine => 2-Acyl-1-(1-alkenyl)-sn-glycero-3-phosphate. O-1-Alk-1-enyl-2-acyl-sn-glycero-3-phosphoethanolamine + H2O <=> 2-Acyl-1-(1-alkenyl)-sn-glycero-3-phosphate + Ethanolamine (R07385, EC 3.1.4.4). Catalysed by phospholipase D1/2: PLD2 (129470264), PLD1 (134733075); phospholipase D3/4: PLD3 (129466470), PLD4 (129487380).
  1-Alkyl-2-acetyl-sn-glycerol => 2-Acetyl-1-alkyl-sn-glycero-3-phosphocholine. CDP-choline + 1-Alkyl-2-acetyl-sn-glycerol <=> CMP + 2-Acetyl-1-alkyl-sn-glycero-3-phosphocholine (R04321, EC 2.7.8.2). Catalysed by diacylglycerol cholinephosphotransferase: CHPT1 (129461271); choline/ethanolamine phosphotransferase: CEPT1.
  2-Acetyl-1-alkyl-sn-glycero-3-phosphocholine => 1-Organyl-2-lyso-sn-glycero-3-phosphocholine. 2-Acetyl-1-alkyl-sn-glycero-3-phosphocholine + H2O <=> 1-Organyl-2-lyso-sn-glycero-3-phosphocholine + Acetate (R04452, EC 3.1.1.47). Catalysed by platelet-activating factor acetylhydrolase: PAFAH2 (129472308), PLA2G7 (129472933); platelet-activating factor acetylhydrolase IB subunit alpha: PAFAH1B1 (129470302); platelet-activating factor acetylhydrolase IB subunit beta/gamma: PAFAH1B3 (129466606), PAFAH1B2 (129479711).
  1-Organyl-2-lyso-sn-glycero-3-phosphocholine => 2-Acetyl-1-alkyl-sn-glycero-3-phosphocholine. Acetyl-CoA + 1-Organyl-2-lyso-sn-glycero-3-phosphocholine <=> CoA + 2-Acetyl-1-alkyl-sn-glycero-3-phosphocholine (R03437, EC 2.3.1.67). Catalysed by lysophosphatidylcholine acyltransferase / lyso-PAF acetyltransferase: LPCAT1 (129464385), LPCAT2 (129493288), 134734819; lysophospholipid acyltransferase: LPCAT4.
  1-Organyl-2-lyso-sn-glycero-3-phosphocholine => 1-Radyl-2-acyl-sn-glycero-3-phosphocholine. Acyl-CoA + 1-Organyl-2-lyso-sn-glycero-3-phosphocholine <=> CoA + 1-Radyl-2-acyl-sn-glycero-3-phosphocholine (R03438, EC 2.3.1.23). Catalysed by lysophosphatidylcholine acyltransferase / lyso-PAF acetyltransferase: LPCAT1, LPCAT2, 134734819.
  1-Radyl-2-acyl-sn-glycero-3-phosphocholine => 1-Organyl-2-lyso-sn-glycero-3-phosphocholine. 1-Radyl-2-acyl-sn-glycero-3-phosphocholine + H2O <=> 1-Organyl-2-lyso-sn-glycero-3-phosphocholine + Carboxylate (R07387, EC 3.1.1.4). Catalysed by secretory phospholipase A2: PLA2G1B, PLA2G10, 129467833, PLA2G3, PLA2G2A, PLA2G2E, PLA2G2C, PLA2G2D, 129472695, PLA2G12A, PLA2G12B; phospholipase B1, membrane-associated: PLB1; cytosolic phospholipase A2: PLA2G4A, PLA2G4C, PLA2G4E, PLA2G4D, PLA2G4F, PLA2G4B; calcium-independent phospholipase A2: PLA2G6; HRAS-like suppressor 3: PLAAT2, PLAAT3.
  2-Acyl-1-alkyl-sn-glycero-3-phosphate => 1-Alkyl-2-acylglycerol. 2-Acyl-1-alkyl-sn-glycero-3-phosphate + H2O <=> 1-Alkyl-2-acylglycerol + Orthophosphate (R04162, EC 3.1.3.4). Catalysed by phospholipid phosphatase: PLPP3 (129458194), 129458423, PLPP2 (129465480), PLPP1 (129468086), 129481732, 129483134, 129490470.
  1-Alkyl-2-acylglycerol => 1-Alkyl-2-acylglycerophosphoethanolamine. CDP-ethanolamine + 1-Alkyl-2-acylglycerol <=> CMP + 1-Alkyl-2-acylglycerophosphoethanolamine (R06364, EC 2.7.8.1). Catalysed by choline/ethanolamine phosphotransferase: CEPT1.
  1-Alkyl-2-acylglycerophosphoethanolamine => O-1-Alk-1-enyl-2-acyl-sn-glycero-3-phosphoethanolamine. 1-Alkyl-2-acylglycerophosphoethanolamine + 2 Ferrocytochrome b5 + Oxygen + 2 H+ <=> O-1-Alk-1-enyl-2-acyl-sn-glycero-3-phosphoethanolamine + 2 Ferricytochrome b5 + 2 H2O (R04571, EC 1.14.19.77). Catalysed by plasmanylethanolamine desaturase: PEDS1 (129474626).
  1-Alkyl-2-acylglycerol => 1-Radyl-2-acyl-sn-glycero-3-phosphocholine. 1-Alkyl-2-acylglycerol + CDP-choline <=> 1-Radyl-2-acyl-sn-glycero-3-phosphocholine + CMP (R07389, EC 2.7.8.2). Catalysed by diacylglycerol cholinephosphotransferase: CHPT1; choline/ethanolamine phosphotransferase: CEPT1.
  Acylglycerone phosphate => O-Alkylglycerone phosphate. Acylglycerone phosphate + Long-chain alcohol <=> O-Alkylglycerone phosphate + Long-chain acid anion (R04311, EC 2.5.1.26). Catalysed by alkyldihydroxyacetonephosphate synthase: AGPS (129488094).

## Modules complete in this genome
  Sulfoglycolipids biosynthesis, ceramide/1-alkyl-2-acylglycerol => sulfatide/seminolipid (M00067)
